One subsystem of EMBL GEMs Thiothrix lacustris DSM 21227, a genome-scale metabolic model of Thiothrix lacustris DSM 21227: 11 reactions and 11 genes.
The model file names no subsystems; reactions are grouped by the subsystem or pathway that their identifiers have in BiGG, VMH, KEGG or MetaCyc, so a group may be only a fragment of its pathway.

reaction | equation | compartment | EC | gene rule | PMID
Aspartate-semialdehyde dehydrogenase | L-Aspartate 4-semialdehyde + Nicotinamide adenine dinucleotide phosphate + Phosphate ⇌ 4-Phospho-L-aspartate + H+ + Nicotinamide adenine dinucleotide phosphate - reduced | cytosol | 1.2.1.11 | WP_028488727.1 or WP_028490016.1 | -
Aspartate kinase | L-Aspartate + ATP ⇌ 4-Phospho-L-aspartate + ADP | cytosol | 2.7.2.4 | WP_028487853.1 | -
L-allo-threonine dehydrogenase | L-Allo-threonine + Nicotinamide adenine dinucleotide phosphate ⇌ L-2-Amino-3-oxobutanoate + H+ + Nicotinamide adenine dinucleotide phosphate - reduced | cytosol | 1.1.1.381 | - | -
Dihydrodipicolinate synthase | L-Aspartate 4-semialdehyde + Pyruvate → 2,3-Dihydrodipicolinate + H+ + 2 H2O | cytosol | - | WP_028489806.1 | -
Dihydrodipicolinate reductase (NADPH) | 2,3-Dihydrodipicolinate + H+ + Nicotinamide adenine dinucleotide phosphate - reduced → Nicotinamide adenine dinucleotide phosphate + 2,3,4,5-Tetrahydrodipicolinate | cytosol | 1.3.1.26 | WP_028487942.1 | -
Tetrahydrodipicolinate succinylase | H2O + Succinyl-CoA + 2,3,4,5-Tetrahydrodipicolinate → Coenzyme A + N-Succinyl-2-L-amino-6-oxoheptanedioate | cytosol | 2.3.1.117 | WP_028489410.1 | -
Succinyldiaminopimelate transaminase | 2-Oxoglutarate + N-Succinyl-LL-2,6-diaminoheptanedioate ⇌ L-Glutamate + N-Succinyl-2-L-amino-6-oxoheptanedioate | cytosol | 2.6.1.17 | WP_028489411.1 | -
Succinyl-diaminopimelate desuccinylase | H2O + N-Succinyl-LL-2,6-diaminoheptanedioate → LL-2,6-Diaminoheptanedioate + Succinate | cytosol | 3.5.1.18 | WP_028489123.1 | -
Diaminopimelate epimerase | LL-2,6-Diaminoheptanedioate ⇌ Meso-2,6-Diaminoheptanedioate | cytosol | 5.1.1.7 | WP_028489286.1 | -
Diaminopimelate decarboxylase | Meso-2,6-Diaminoheptanedioate + H+ → CO2 + L-Lysine | cytosol | 4.1.1.20 | WP_028488691.1 | -
Threonine synthase | H2O + O-Phospho-L-homoserine → Phosphate + L-Threonine | cytosol | 4.2.3.1 | WP_028489060.1 | -

Genes: WP_028488727.1, WP_028490016.1, WP_028487853.1, WP_028488691.1, WP_028489286.1, WP_028487942.1, WP_028489806.1, WP_028489123.1, WP_028489411.1, WP_028489410.1, WP_028489060.1

Subsystem: Threonine and Lysine Metabolism